Organism: Zea mays CML69
Source: MaizeGDB_E2P2_CML69 E2P2 pathway table (computationally predicted pathway/genome database)

Reactions in order:
1. cyanidin + UDP-α-D-glucose => cyanidin-3-O-β-D-glucoside + UDP + H+ (EC 2.4.1.115)
   enzyme: anthocyanidin 3-O-glucosyltransferase, encoded by Zm00020ab108440, Zm00020ab199290, Zm00020ab199350, Zm00020ab326660, Zm00020ab379620
2. cyanidin-3-O-β-D-glucoside + UDP-α-D-xylose => cyanidin 3-O-β-D-sambubioside + UDP + H+ (EC 2.4.2.51)
   no enzyme is linked to this step in the database
3. cyanidin 3-O-β-D-sambubioside + (E)-4-coumaroyl-CoA + H+ => cyanidin 3-O-β-D-(p-coumaroyl)-sambubioside + coenzyme A (EC 2.3.1)
   no enzyme is linked to this step in the database
4. cyanidin-3-O-β-D-glucoside + (E)-4-coumaroyl-CoA => cyanidin 3-O-β-D-p-coumaroylglucoside + coenzyme A (EC 2.3.1)
   no enzyme is linked to this step in the database
   follows step 1
5. cyanidin 3-O-β-D-p-coumaroylglucoside + UDP-α-D-xylose => cyanidin 3-O-β-D-(p-coumaroyl)-sambubioside + UDP (EC 2.4.2)
   no enzyme is linked to this step in the database
6. cyanidin 3-O-β-D-(p-coumaroyl)-sambubioside + UDP-α-D-glucose => cyanidin 3-O-[2"-O-(xylosyl)-6"-O-(p-coumaroyl) glucoside] 5-O-glucoside + UDP (EC 2.4.1)
   no enzyme is linked to this step in the database
   follows step 3
7. cyanidin 3-O-[2"-O-(xylosyl)-6"-O-(p-coumaroyl) glucoside] 5-O-glucoside + malonyl-CoA + H+ => cyanidin 3-O-[2"-O-(xylosyl)-6"-O-(p-coumaroyl) glucoside] 5-O-malonylglucoside + coenzyme A (EC 2.3.1)
   no enzyme is linked to this step in the database
8. cyanidin 3-O-[2"-O-(xylosyl)-6"-O-(p-coumaroyl) glucoside] 5-O-malonylglucoside + 1-O-sinapoyl-β-D-glucose => cyanidin 3-O-[2"-O-(2"'-O-(sinapoyl) xylosyl) 6"-O-(p-coumaroyl) glucoside] 5-O-[6""-O-(malonyl) glucoside + D-glucopyranose (EC 2.3.1)
   no enzyme is linked to this step in the database
9. cyanidin 3-O-[2"-O-(2"'-O-(sinapoyl) xylosyl) 6"-O-(p-coumaroyl) glucoside] 5-O-[6""-O-(malonyl) glucoside + 1-O-sinapoyl-β-D-glucose => cyanidin 3-O-[2"-O-(2"'-O-(sinapoyl) xylosyl) 6"-O-(p-O-(glucosyl)-p-coumaroyl) glucoside] 5-O-[6""-O-(malonyl) glucoside + sinapate + H+ (EC 2.4.1)
   no enzyme is linked to this step in the database

Genes (5): Zm00020ab108440, Zm00020ab199290, Zm00020ab199350, Zm00020ab326660, Zm00020ab379620

Pathway name: anthocyanidin modification (Arabidopsis)

Identifier: PWY-7450
Synonyms: Arabidopsis anthocyanin A11 biosynthesis
Pathway class: Anthocyanin Biosynthesis
Linked pathways: cyanidin -> anthocyanin biosynthesis
Evidence in the reference record: experimental
References: PMID 20035037, 11830144, 15807784, 21899608, 17425720, 17292360, 17600138, 23298714

Summary (from the reference record of this pathway):
The phenylpropanoid biosynthesis (see phenylpropanoid biosynthesis, initial reactions, phenylpropanoid biosynthesis) generates a multitude of compounds involved in structural integrity, plant defense and interactions with the biotic and abiotic environment [PMID 20035037]. It is also the gateway to a number of phenylpropanoid derivatives, for instance flavonoids which fulfill important roles in the reproduction and survival of plants. The model plant Arabidopsis thaliana represents the most thoroughly researched plant in terms of elucidating the biosynthetic routes, enzymes, encoding genes and regulatory aspects of the diverse compound classes originating from the basic phenylpropanoids. Descendants of this compounds, e.g. simple anthocyanins are often further modified by sequential hydroxylation, methylation, glucosylation and acylation which often results in complex anthocyanin structures such as the main anthocyanin found in Arabidopsis, i.e. -O-(2 [PMID 11830144]. Such modifications are discussed as metabolic events which may alter light-absorption properties, stabilize pigments, effect water solubility, lower enzymatic degradation and enhance their bioavailability in diet. The pathway depicted above describes the biosynthetic route of this compound also referred to as A11 according to the classification of [PMID 15807784]. Although the various steps leading to A11 have been enzymatically characterized and the reaction sequence is supported by experimental data certain modifications may still occur in a different order, for instance the xylosylation [PMID 21899608] or early acylation [PMID 17425720] of cyanidin-3-O-β-D-glucoside which is illustrated by the fork in the pathway which eventually merges into the formation of -O-xylosyl) 6. Nevertheless, in general the biosynthetic route to A11 is thought to proceed in a defined order rather than in a network of reactions [PMID 17425720]. Oftentimes enzymes catalyzing modification steps in secondary metabolism are characterized by broad substrate specificity and may not be identifiable through sequence homology which requires variegated approaches including transcriptomics and metabolomics analyses [PMID 17425720, 15807784, 17292360, 15908604]. The xylosylation at C-2" and the coumaryolation at C-6" appear to be the first modifications of cyanidin-3-O-β-D-glucoside because cyanidin 3,5-di-O-β-D-glucoside is not a suitable acceptor for the corresponding cyanidin 2"-xylosyltransferase [PMID 21899608] and cyanidin 6"-coumaroyltransferase [PMID 17425720]. Following the 5-O-glucosylation of -O-xylosyl) 6 [PMID 15807784] malonysation of the 5-Oglucose moiety is next because the cyanidin 5-O-glucoside 6"-O-malonyltransferase (5MaT) does not accept more advanced modified cyanide where the coumaroyl group has been further glucosylated [PMID 17292360]. In vivo experiments with Arabidopsis mutants with a knocked out serine carboxypeptidase-like (SCPL) enzyme that catalyzes sinapoylation indicate that this is the second to last step in the A11 formation [PMID 17600138] which biosynthesis is finalized by an acylglucose dependent anthocyanin glucosyltransferase [PMID 23298714].
